One subsystem of EMBL GEMs Fervidobacterium changbaicum DSM 17883, a genome-scale metabolic model of Fervidobacterium changbaicum DSM 17883: 4 reactions and 1 gene.
The model file names no subsystems; reactions are grouped by the subsystem or pathway that their identifiers have in BiGG, VMH, KEGG or MetaCyc, so a group may be only a fragment of its pathway.

1. Acetyl CoA C acyltransferase  decanoyl CoA, EC 2.3.1.16
   Acetyl-CoA + Decanoyl CoA <-> 3-Oxododecanoyl-CoA + CoA  (cytosol)

2. Acetyl CoA C acyltransferase  dodecanoyl CoA
   Acetyl-CoA + Dodecanoyl CoA n C120CoA <-> 3-Oxotetradecanoyl-CoA + CoA  (cytosol)

3. Acyl CoA dehydrogenase  decanoyl CoA, EC 1.1.1, 1.3.99.3
   NAD+ + Decanoyl CoA <-> Trans-Dec-2-enoyl-CoA + H+ + NADH  (cytosol)
   Genes: WP_033191843.1

4. Acyl CoA dehydrogenase  dodecanoyl CoA
   NAD+ + Dodecanoyl CoA n C120CoA <-> H+ + NADH + Trans Dodec 2 enoyl CoA  (cytosol)
   Genes: WP_033191843.1

Subsystem: Lipids